MapMan bin: Cell wall organisation > pectin > rhamnogalacturonan II
Species: Digitaria exilis
Database: MapMan bin assignment (PLAZA 5.0)
Identifier: 21.3.3
Parent bin: Cell wall organisation > pectin
Child terms with annotated genes: Cell wall organisation > pectin > rhamnogalacturonan II > biosynthesis (10)

Cell wall organisation > pectin > rhamnogalacturonan II > biosynthesis (10):
Dexi1A01G0004650 Dexi1A01G0027860 Dexi1B01G0004560 Dexi1B01G0027660 Dexi3A01G0005740 Dexi3A01G0016540 Dexi3A01G0025390 Dexi3B01G0005790 Dexi3B01G0016860 Dexi3B01G0026070
